Organism: Amborella trichopoda
Source: MapMan bin assignment (PLAZA 5.0)

Genes assigned to this bin (2):
- ATR0681G176
- ATR0796G151

MapMan bin: Vesicle trafficking > post-Golgi trafficking > target membrane fusion > membrane fusion complexes > Qb-type SNARE components > NPSN-group component
Identifier: 22.3.5.1.2.4
Parent bin: Vesicle trafficking > post-Golgi trafficking > target membrane fusion > membrane fusion complexes > Qb-type SNARE components
